Threonine biosynthesis in Methylovulum psychrotolerans HV10 M2

Genome GCF_002209385.1 (Gammaproteobacteria); 2 of 3 orthologous groups present.

- SrkA, Homoserine kinase (COG2334; EC 2.7.1.39): CEK71_RS11410 (WP_088619501.1, 310 aa), CEK71_RS13720 (WP_198328239.1, 356 aa), CEK71_RS14935 (WP_088620131.1, 333 aa)
- ThrC, Threonine synthase (COG0498; EC 4.2.3.1): CEK71_RS03180 (WP_088618028.1, 361 aa)
Not found in this genome: ThrB (COG0083)
